# RNA biosynthesis > RNA polymerase II-dependent transcription > transcription initiation > TFIIe basal transcription factor heterodimer

Organism: Malus domestica
Source: MapMan bin assignment (PLAZA 5.0)

RNA biosynthesis > RNA polymerase II-dependent transcription > transcription initiation > TFIIe basal transcription factor heterodimer > subunit alpha (2):
- MD06G1210700
- MD14G1221400

RNA biosynthesis > RNA polymerase II-dependent transcription > transcription initiation > TFIIe basal transcription factor heterodimer > subunit beta (3):
- MD06G1076900
- MD14G1026100
- MD14G1098300

Identifier: 15.3.3.3
Parent bin: RNA biosynthesis > RNA polymerase II-dependent transcription > transcription initiation
Child terms with annotated genes: RNA biosynthesis > RNA polymerase II-dependent transcription > transcription initiation > TFIIe basal transcription factor heterodimer > subunit alpha (2); RNA biosynthesis > RNA polymerase II-dependent transcription > transcription initiation > TFIIe basal transcription factor heterodimer > subunit beta (3)
